Chromosome Maintenance

Organism: Caenorhabditis elegans
Source: Reactome R-CEL-73886

Inferred computationally, by protein orthology, from the curated human pathway; names of forms and residue numbers follow that pathway's proteins.

Part of: Cell Cycle
Sub-pathways:
- Telomere Maintenance

Genes (sub-pathways included) (9): F44B9.8, ctf-18, ctf-8, dkc-1, dscc-1, rfc-2, rfc-3, rfc-4, shq-1